Pathway: Biosynthesis of various other secondary metabolites - Streptomyces reticuli
KEGG pathway srw00997
Organism: Streptomyces reticuli (Prokaryotes > Bacteria > Actinomycetota > Streptomyces)
The steps and any description are KEGG's general ones. This genome's genes are matched to them by orthology.
Class: Metabolism > Biosynthesis of other secondary metabolites

[Reactions]
  Dimethylallyl diphosphate + Isopentenyl diphosphate <=> Diphosphate + Geranyl diphosphate (R01658, EC 2.5.1.1). Catalysed by geranylgeranyl diphosphate synthase, type I: TUE45_00918, TUE45_05765, TUE45_07303.
  Geranyl diphosphate + Isopentenyl diphosphate <=> Diphosphate + trans,trans-Farnesyl diphosphate (R02003, EC 2.5.1.10). Catalysed by geranylgeranyl diphosphate synthase, type I: TUE45_00918, TUE45_05765, TUE45_07303.
  trans,trans-Farnesyl diphosphate + Isopentenyl diphosphate <=> Diphosphate + Geranylgeranyl diphosphate (R02061, EC 2.5.1.29). Catalysed by geranylgeranyl diphosphate synthase, type I: TUE45_00918, TUE45_05765, TUE45_07303.
  L-Tyrosine => (2S)-3-(4-Hydroxyphenyl)-2-isocyanopropanoate. L-Tyrosine + D-Ribulose 5-phosphate <=> (2S)-3-(4-Hydroxyphenyl)-2-isocyanopropanoate + Hydroxyacetone + Formaldehyde + Orthophosphate + H2O (R12150, EC 4.1.99.24). Catalysed by L-tyrosine isonitrile synthase: TUE45_01198.
  O-Phospho-L-serine => N-[(2S)-2-Amino-2-carboxyethyl]-L-glutamate. O-Phospho-L-serine + L-Glutamate <=> N-[(2S)-2-Amino-2-carboxyethyl]-L-glutamate + Orthophosphate (R11705, EC 2.5.1.140). Catalysed by N-(2-amino-2-carboxyethyl)-L-glutamate synthase: sbnA_3 (TUE45_01474), sbnA_4 (TUE45_03040), sbnA_5 (TUE45_06411), sbnA_6 (TUE45_06592).
